Organism: Mus musculus (translated from human by orthology)

Regulation collected from pathway and interaction resources:
Csnk2a1 (Casein kinase II subunit alpha) activates [this gene product] [HPRD, PhosphoPoint, PhosphoSite, SIGNOR, iPTMnet; PMID 14527438]
Signalling regulators without a cited paper, each activates [this gene product]: Creb1, Fos, Fxyd2, Jun, Nfe2l2 [Wang]
Ar (Androgen receptor) regulates transcription of [this gene product] [HTRIdb; PMID 20610535]
Foxp3 (Forkhead box protein P3) regulates transcription of [this gene product] [HTRIdb; PMID 20554955]
Binding partners, no direction known: App [HPRD, SPIKE; PMID 12057765, 16189514]; Cops6 [HPRD, SPIKE; PMID 16169070]; Eef1g [HPRD, SPIKE; PMID 16169070]; Git1 [HPRD, Lit-BM-17, SPIKE; PMID 16169070, 21900206]; Gprasp1 [HPRD, SPIKE; PMID 16169070]; Hap1 [HPRD, Lit-BM-17, SPIKE; PMID 16169070, 21900206, 16713569]; Lrif1 [HPRD, SPIKE; PMID 16169070]; Med31 [HPRD, SPIKE; PMID 16169070]; Setdb1 [HPRD, SPIKE; PMID 16169070]

Target: Hmox2
Identifier: O70252
Protein name: Heme oxygenase 2